# ABC transporters - Polynucleobacter antarcticus
KEGG pathway pani02010
Organism: Polynucleobacter antarcticus (Prokaryotes > Bacteria > Betaproteobacteria > Polynucleobacter)
Derived from the reference map by orthology, which does not show that the pathway is active here.
Only part of this genome's gene assignments is listed here.
Class: Environmental Information Processing > Membrane transport

The ATP-binding cassette (ABC) transporters form one of the largest known protein families, and are widespread in bacteria, archaea, and eukaryotes. They couple ATP hydrolysis to active transport of a wide variety of substrates such as ions, sugars, lipids, sterols, peptides, proteins, and drugs. The structure of a prokaryotic ABC transporter usually consists of three components; typically two integral membrane proteins each having six transmembrane segments, two peripheral proteins that bind and hydrolyze ATP, and a periplasmic (or lipoprotein) substrate-binding protein. Many of the genes for the three components form operons as in fact observed in many bacterial and archaeal genomes. On the other hand, in a typical eukaryotic ABC transporter, the membrane spanning protein and the ATP-binding protein are fused, forming a multi-domain protein with the membrane-spanning domain (MSD) and the nucleotide-binding domain (NBD).

Interactions and regulation (reference wiring, genes placed by orthology)
Orthophosphate is linked to the complex of pstA + pstC (relation type not given).
L-Glutamate/L-Aspartate is linked to DCO16_06610 [gltI] (relation type not given).
Molybdate is linked to modB (relation type not given).
Lipoprotein is linked to the complex of lolD + DCO16_07715 [lolC_E_F] (relation type not given).
Lipopolysaccharide is linked to the complex of lptB + lptG + lptF (relation type not given).
Heme is linked to ccmB (relation type not given).
L-Valine/L-Leucine/L-Isoleucine is linked to the complex of DCO16_03520 [livF] + DCO16_07210 [livH] + DCO16_07205 [livK] (relation type not given).
Phospholipid is linked to DCO16_00485 [mlaE] (relation type not given).

Genes
DCO16_03520: ABC transporter ATP-binding protein [K01996]
DCO16_07210: branched-chain amino acid ABC transporter permease [K01997]
DCO16_07205: ABC transporter substrate-binding protein [K01999]
modB (DCO16_05305): molybdate transport system permease protein [K02018]
pstC (DCO16_04405): phosphate transport system permease protein [K02037]
pstA (DCO16_04410): phosphate transport system permease protein [K02038]
DCO16_00485: ABC transporter permease [K02066]
ccmB (DCO16_08810): heme exporter protein B [K02194]
ccmD (DCO16_08800): heme exporter protein D [K02196]
lptB (DCO16_10280): lipopolysaccharide export system ATP-binding protein [K06861; EC 7.5.2.5]
lptF (DCO16_02825): lipopolysaccharide export system permease protein [K07091]
DCO16_07715: lipoprotein-releasing ABC transporter permease subunit [K09808]
lolD (DCO16_07710): lipoprotein-releasing system ATP-binding protein [K09810; EC 7.6.2.-]
DCO16_06610: amino acid ABC transporter substrate-binding protein [K10001]
msbA (DCO16_02920): ATP-binding cassette, subfamily B, bacterial MsbA [K11085; EC 7.5.2.6]
lptG (DCO16_02830): lipopolysaccharide export system permease protein [K11720]
DCO16_02130: hypothetical protein [K12541]
DCO16_10175: metal ABC transporter permease [K24821]
